A KEGG organism pathway
Organism: Gluconobacter japonicus (Prokaryotes > Bacteria > Alphaproteobacteria > Gluconobacter)
The steps and any description are KEGG's general ones. This genome's genes are matched to them by orthology.
Only part of this genome's gene assignments is listed here.

Genes
- rplK (ACQW08_01890): large subunit ribosomal protein L11 [K02867]
- rplN (ACQW08_01990): large subunit ribosomal protein L14 [K02874]
- rplP (ACQW08_01975): large subunit ribosomal protein L16 [K02878]
- rplR (ACQW08_02020): large subunit ribosomal protein L18 [K02881]
- rplX (ACQW08_01995): large subunit ribosomal protein L24 [K02895]
- rpmB (ACQW08_03430): large subunit ribosomal protein L28 [K02902]
- rplC (ACQW08_01940): large subunit ribosomal protein L3 [K02906]
- rpmE (ACQW08_04190): large subunit ribosomal protein L31 [K02909]
- rpmG (ACQW08_05110): large subunit ribosomal protein L33 [K02913]
- ykgO (ACQW08_14175): large subunit ribosomal protein L36 [K02919]
- rplI (ACQW08_02305): large subunit ribosomal protein L9 [K02939]
- rpsA (ACQW08_10740): small subunit ribosomal protein S1 [K02945]
- rpsL (ACQW08_01920): small subunit ribosomal protein S12 [K02950]
- rpsN (ACQW08_02005): small subunit ribosomal protein S14 [K02954]
- rpsS (ACQW08_01960): small subunit ribosomal protein S19 [K02965]
- rpsB (ACQW08_03580): small subunit ribosomal protein S2 [K02967]
- rpsU (ACQW08_03345): small subunit ribosomal protein S21 [K02970]
- rpsF (ACQW08_02295): small subunit ribosomal protein S6 [K02990]
- rpsG (ACQW08_01925): small subunit ribosomal protein S7 [K02992]
- rpsH (ACQW08_02010): small subunit ribosomal protein S8 [K02994]
- rpsI (ACQW08_01440): small subunit ribosomal protein S9 [K02996]

The pathway described above: Ribosome - Gluconobacter japonicus
KEGG pathway gjo03010
Class: Genetic Information Processing > Translation
